Organism: Asticcacaulis biprosthecium C19. Proteins placed by automatic annotation (unreviewed entries).

Member: preQ1 synthase (EC 1.7.1.13). Genes: queF (ABI_47030, F4QU55)
  7-aminomethyl-7-carbaguanine + 2 NADP(+) = 7-cyano-7-carbaguanine + 2 NADPH + 3 H(+) [RHEA:13409]
Member: tRNA-guanosine(34) preQ1 transglycosylase (EC 2.4.2.29). Genes: tgt (ABI_37500, F4QR81)
  7-aminomethyl-7-carbaguanine + guanosine(34) in tRNA = 7-aminomethyl-7-carbaguanosine(34) in tRNA + guanine [RHEA:24104]
Member: S-adenosylmethionine:tRNA ribosyltransferase-isomerase (EC 2.4.99.17). Genes: queA (ABI_37490, F4QR80)
  7-aminomethyl-7-carbaguanosine(34) in tRNA + S-adenosyl-L-methionine = epoxyqueuosine(34) in tRNA + adenine + L-methionine + 2 H(+) [RHEA:32155]
Member: epoxyqueuosine reductase (EC 1.17.99.6). Genes: queG (ABI_06740, F4QL17)
  epoxyqueuosine(34) in tRNA + AH2 = queuosine(34) in tRNA + A + H2O [RHEA:32159]

Pathway: tRNA-queuosine biosynthesis (trna modification) in Asticcacaulis biprosthecium C19.
